IgSF CAM signaling - Cercospora beticola
KEGG pathway cbet04517
Organism: Cercospora beticola (Eukaryotes > Fungi > Ascomycetes > Dothideomycetes)
Derived from the reference map by orthology, which does not show that the pathway is active here.

[Interactions and regulation (reference wiring, genes placed by orthology)]
* CB0940_01359 [PAK1] activates CB0940_08370 [CDC42] and CB0940_06529 [RAC1].
* CB0940_01082 [ARF6] activates CB0940_06529 [RAC1].
* CB0940_01288 [WASL] indirectly activates CB0940_06014 [ARPC5] group (CB0940_06014 [ARPC5], CB0940_02008 [ARPC4], CB0940_09924 [ARPC3], CB0940_11255 [ARPC1A_B], CB0940_07306 [ACTR3], CB0940_00465 [ACTR2], CB0940_03857 [ARPC2]).
* CB0940_07419 [PRKCA] indirectly activates CB0940_03192 [P38] and CB0940_10430 [ERK].

[Genes]
* CB0940_03134: Tubulin alpha chain [K07374]
* CB0940_00105: Tubulin beta chain [K07375]
* CB0940_11950: Dynein light chain, cytoplasmic [K10418]
* CB0940_04917: GTP-binding protein rhoA [K04513]
* CB0940_01359: Serine/threonine-protein kinase ste20 [K04409; EC 2.7.11.1]
* CB0940_08370: Cell division control protein 42 [K04393]
* CB0940_06529: Ras-related C3 botulinum toxin substrate 2 [K04392]
* CB0940_09855: Protein kinase gsk3 [K03083; EC 2.7.11.26]
* CB0940_01288: Proline-rich protein LAS17 [K23612]
* CB0940_08029: Myosin type-2 heavy chain 1 [K10352]
* CB0940_01082: ADP-ribosylation factor 6 [K07941]
* CB0940_00465: Actin-related protein 2 [K17260]
* CB0940_07306: Actin-related protein 3 [K18584]
* CB0940_11255: Actin-related protein 2/3 complex subunit 1 [K05757]
* CB0940_03857: Actin-related protein 2/3 complex subunit 2 [K05758]
* CB0940_09924: Actin-related protein 2/3 complex subunit 3 [K05756]
* CB0940_02008: Actin-related protein 2/3 complex subunit 4 [K05755]
* CB0940_06014: Actin-related protein 2/3 complex subunit 5 [K05754]
* CB0940_07419: Protein kinase C-like [K02677; EC 2.7.11.13]
* CB0940_03192: Mitogen-activated protein kinase Hog1 [K04441; EC 2.7.11.24]
* CB0940_10430: Mitogen-activated protein kinase [K04371; EC 2.7.11.24]
* CB0940_11664: Serine/threonine-protein kinase PKH1 [K06276; EC 2.7.11.1]
